CTP biosynthesis via de novo pathway in Geobacter pickeringii

Class: Pyrimidine metabolism. Proteins placed by automatic annotation (unreviewed entries).

Sub-pathway: UDP from UMP (UMPK route)
Step 1 of 1: UMP kinase (EC 2.7.4.22). Genes: pyrH (GPICK_06015, A0A0B5B8U4)
  UMP + ATP = UDP + ADP [RHEA:24400]

Sub-pathway: CTP from UDP
Step 2 of 2: CTP synthase (glutamine hydrolyzing) (EC 6.3.4.2). Genes: pyrG (GPICK_06135, A0A0B5BEP2)
  UTP + L-glutamine + ATP + H2O = CTP + L-glutamate + ADP + phosphate + 2 H(+) [RHEA:26426]
  UTP + NH4(+) + ATP = CTP + ADP + phosphate + 2 H(+) [RHEA:16597]
  L-glutamine + H2O = L-glutamate + NH4(+) [RHEA:15889]
